Viral life cycle - HIV-1 - Nipponia nippon (crested ibis)
KEGG pathway nni03250
Organism: Nipponia nippon (crested ibis) (Eukaryotes > Animals > Birds > other Neoaves)
Projected from a reference pathway through KEGG orthologs, so not all of it need apply to this organism.
Class: Genetic Information Processing > Information processing in viruses

[Interactions and regulation (reference wiring, genes placed by orthology)]
  Key: -> activation, -| inhibition, => induced expression, =| repressed expression, --- binding, -+- dissociation, ..> indirect effect, -/- lost interaction, ... state change.
  HGS --- TSG101
  PPIA --- TNPO3
  TNPO3 --- CPSF7/CPSF6
  CPSF7/CPSF6 --- TNPO3
  TNPO3 --- PPIA
  RAN --- XPO1
  AFF4 --- CDK9; CCNT2/CCNT1; ELL/ELL2; MLLT3/MLLT1
  CDK9 phosphorylates NELFA/NELFB/104009596 [TH1L] and SUPT4H1/SUPT5H

[Genes]
  104012123: C-C chemokine receptor type 2-like [K04180]
  104012124: C-C chemokine receptor type 5-like [K04180]
  CXCR4 (104009787): C-X-C chemokine receptor type 4 [K04189]
  CD4 (104022494): T-cell surface glycoprotein CD4-like [K06454]
  MAP1A (104017019): microtubule-associated protein 1A [K10429]
  MAP1S (104021622): microtubule-associated protein 1S [K10429]
  FEZ1 (104022151): fasciculation and elongation protein zeta-1-like [K25663]
  BICD1 (104020257): protein bicaudal [K18739]
  homolog: 1 [K18739]
  BICD2 (104022179): protein bicaudal [K18739]
  SAMHD1 (104020010): deoxynucleoside triphosphate triphosphohydrolase SAMHD1 [K22544; EC 3.1.5.-]
  PSIP1 (104016348): PC4 and SFRS1-interacting protein [K25057]
  PIN1 (104018397): peptidyl-prolyl cis-trans isomerase NIMA-interacting 1 [K09578; EC 5.2.1.8]
  SMARCB1 (104011425): SWI/SNF-related matrix-associated actin-dependent regulator of chromatin subfamily [K11648]
  PPIA (104022597): peptidyl-prolyl cis-trans isomerase [K03767; EC 5.2.1.8]
  CPSF7 (104008937): cleavage and polyadenylation specificity factor subunit 7 isoform X1 [K14398]
  CPSF6 (104011046): cleavage and polyadenylation specificity factor subunit 6 [K14398]
  TNPO3 (104010503): transportin-3 [K15436]
  104020152: interferon-induced GTP-binding protein Mx-like [K14754]
  RGPD4 (104019404): LOW QUALITY PROTEIN: E3 SUMO-protein ligase RanBP2 [K12172; EC 2.3.2.-]
  NUP153 (104021890): LOW QUALITY PROTEIN: nuclear pore complex protein Nup153 [K14296]
  EP300 (104021637): LOW QUALITY PROTEIN: histone acetyltransferase p300 [K04498; EC 2.3.1.48]
  CREBBP (104023464): CREB-binding protein [K04498; EC 2.3.1.48]
  KAT2A (104009923): histone acetyltransferase KAT2A [K06062; EC 2.3.1.48]
  KAT2B (104013963): histone acetyltransferase KAT2B [K06062; EC 2.3.1.48]
  MDFIC (104013590): myoD family inhibitor domain-containing protein [K27688]
  CDK9 (104023135): cyclin-dependent kinase 9 [K02211; EC 2.7.11.22, 2.7.11.23]
  CCNT2 (104009753): cyclin-T2 isoform X1 [K15188]
  CCNT1 (104019881): cyclin-T1 [K15188]
  AFF4 (104012018): AF4/FMR2 family member 4 [K15185]
  ELL (104013694): RNA polymerase II elongation factor ELL [K15183]
  ELL2 (104015844): RNA polymerase II elongation factor ELL2 [K15183]
  MLLT3 (104017934): protein AF-9 [K15187]
  MLLT1 (104018816): protein ENL [K15187]
  NELFA (104018070): negative elongation factor [K15179]
  NELFB (104022240): negative elongation factor [K15180]
  104009596: negative elongation factor C/D [K15181]
  SUPT4H1 (104012460): transcription elongation factor SPT4 [K15171]
  SUPT5H (104020265): LOW QUALITY PROTEIN: transcription elongation factor SPT5 [K15172]
  XPO1 (104022427): exportin-1 [K14290]
  RAN (104019840): GTP-binding nuclear protein Ran isoform X1 [K07936]
  FURIN (104017020): furin [K01349; EC 3.4.21.75]
  SERINC3 (104019942): serine incorporator 3 [K25661]
  SERINC5 (104009106): serine incorporator 5 [K25655]
  HGS (104018613): LOW QUALITY PROTEIN: hepatocyte growth factor-regulated tyrosine kinase substrate [K12182]
  TSG101 (104010511): tumor susceptibility gene 101 protein [K12183]
  CHMP6 (104014335): charged multivesicular body protein 6 [K12195]
  CHMP4B (104019975): charged multivesicular body protein 4b [K12194]
  PDCD6IP (104012151): programmed cell death 6-interacting protein [K12200]
  VPS4B (104021918): vacuolar protein sorting-associated protein 4B [K12196]
  VPS4A (104023614): vacuolar protein sorting-associated protein 4B-like [K12196]
